Tricarboxylic acid cycle in Allocoleopsis franciscana PCC 7113

Class: Carbohydrate metabolism. Proteins placed by automatic annotation (unreviewed entries).

Sub-pathway: isocitrate from oxaloacetate
Step 1 of 2: citrate synthase (unknown stereospecificity) (EC 2.3.3.16); citrate (Si)-synthase (EC 2.3.3.1). Genes: Mic7113_3891 (K9WHF5)
  oxaloacetate + acetyl-CoA + H2O = citrate + CoA + H(+) [RHEA:16845]
Step 2 of 2: aconitate hydratase (EC 4.2.1.3); 2-methylisocitrate dehydratase (EC 4.2.1.99). Genes: Mic7113_4730 (K9WJN0)
  citrate = D-threo-isocitrate [RHEA:10336]
  (2S,3R)-3-hydroxybutane-1,2,3-tricarboxylate = 2-methyl-cis-aconitate + H2O [RHEA:17941]
